# Chromatin organisation > post-translational histone modification > histone acetylation > NuA4 histone acetyltransferase complex > module shared with NuA4/SWR1 complexes

Organism: Trochodendron aralioides
Source: MapMan bin assignment (PLAZA 5.0)

Chromatin organisation > post-translational histone modification > histone acetylation > NuA4 histone acetyltransferase complex > module shared with NuA4/SWR1 complexes > component YAF9 (3):
TAR376G0125 TAR381G1712 TAR636G2715

Chromatin organisation > post-translational histone modification > histone acetylation > NuA4 histone acetyltransferase complex > module shared with NuA4/SWR1 complexes > recruitment factor component SWC4 (2):
- TAR362G0580
- TAR633G1592

Identifier: 12.3.1.1.5
Parent bin: Chromatin organisation > post-translational histone modification > histone acetylation > NuA4 histone acetyltransferase complex
Child terms with annotated genes: Chromatin organisation > post-translational histone modification > histone acetylation > NuA4 histone acetyltransferase complex > module shared with NuA4/SWR1 complexes > component YAF9 (3); Chromatin organisation > post-translational histone modification > histone acetylation > NuA4 histone acetyltransferase complex > module shared with NuA4/SWR1 complexes > recruitment factor component SWC4 (2)
